tRNA modification in Chlorobium limicola

Genome GCF_000020465.1 (Chlorobiota); 32 of 67 orthologous groups present.

- DusA, tRNA-dihydrouridine synthase (COG0042; EC 1.3.1.91): CLIM_RS10715 (WP_012467025.1, 347 aa)
  (1) 5,6-dihydrouridine(20) in tRNA + NADP(+) = uridine(20) in tRNA + NADPH + H(+). (2) 5,6-dihydrouridine(20) in tRNA + NAD(+) = uridine(20) in tRNA + NADH + H(+)
- MiaA, tRNA A37 N6-isopentenylltransferase MiaA (COG0324; EC 2.5.1.75): CLIM_RS04820 (WP_012465914.1, 316 aa)
  adenosine(37) in tRNA + dimethylallyl diphosphate = N(6)-dimethylallyladenosine(37) in tRNA + diphosphate
- MiaB, tRNA A37 methylthiotransferase MiaB (COG0621; EC 2.8.4.3): CLIM_RS01825 (WP_012465326.1, 458 aa), CLIM_RS07995 (WP_012466511.1, 429 aa), CLIM_RS10920 (WP_012467065.1, 442 aa)
  N(6)-dimethylallyladenosine(37) in tRNA + (sulfur carrier)-SH + AH2 + 2 S-adenosyl-L-methionine = 2-methylsulfanyl-N(6)-dimethylallyladenosine(37) in tRNA + (sulfur carrier)-H + 5'-deoxyadenosine + L-methionine + A + S-adenosyl-L-homocysteine + 2 H(+)
- TsaB, tRNA A37 threonylcarbamoyladenosine modification protein TsaB (COG1214): CLIM_RS00510 (WP_012465088.1, 226 aa)
- TsaC, tRNA A37 threonylcarbamoyladenosine synthetase subunit TsaC/SUA5/YrdC (COG0009; EC 2.7.7.87): CLIM_RS10040 (WP_012466896.1, 319 aa)
  L-threonine + hydrogencarbonate + ATP = L-threonylcarbamoyladenylate + diphosphate + H2O
- TsaD, tRNA A37 threonylcarbamoyltransferase TsaD (COG0533; EC 2.3.1.234): CLIM_RS11535 (WP_012467185.1, 353 aa)
  L-threonylcarbamoyladenylate + adenosine(37) in tRNA = N(6)-L-threonylcarbamoyladenosine(37) in tRNA + AMP + H(+)
- TsaE, tRNA A37 threonylcarbamoyladenosine biosynthesis protein TsaE (COG0802): CLIM_RS00505 (WP_223294174.1, 149 aa)
- TrmB, tRNA G46 N7-methylase TrmB (COG0220; EC 2.1.1.33): CLIM_RS07250 (WP_012466389.1, 207 aa)
  guanosine(46) in tRNA + S-adenosyl-L-methionine = N(7)-methylguanosine(46) in tRNA + S-adenosyl-L-homocysteine
- TrmD, tRNA G37 N-methylase TrmD (COG0336; EC 2.1.1.228): CLIM_RS06975 (WP_041465951.1, 233 aa)
  guanosine(37) in tRNA + S-adenosyl-L-methionine = N(1)-methylguanosine(37) in tRNA + S-adenosyl-L-homocysteine + H(+)
- MnmA, tRNA U34 2-thiouridine synthase MnmA/TrmU, contains the PP-loop ATPase domain (COG0482; EC 2.8.1.13): CLIM_RS10365 (WP_012466958.1, 358 aa)
  S-sulfanyl-L-cysteinyl-[protein] + uridine(34) in tRNA + AH2 + ATP = 2-thiouridine(34) in tRNA + L-cysteinyl-[protein] + A + AMP + diphosphate + H(+)
- MnmE, tRNA U34 5-carboxymethylaminomethyl modifying GTPase MnmE/TrmE (COG0486): CLIM_RS11915 (WP_012467261.1, 473 aa)
- MnmG, tRNA U34 5-carboxymethylaminomethyl modifying enzyme MnmG/GidA (COG0445): CLIM_RS00035 (WP_012464996.1, 621 aa)
- PcnB, tRNA nucleotidyltransferase/poly(A) polymerase (COG0617; EC 2.7.7.72): CLIM_RS04985 (WP_012465947.1, 471 aa)
  a tRNA precursor + 2 CTP + ATP = a tRNA with a 3' CCA end + 3 diphosphate
- QueA, S-adenosylmethionine:tRNA-ribosyltransferase-isomerase (queuine synthetase) (COG0809; EC 2.4.99.17): CLIM_RS02620 (WP_012465487.1, 343 aa), CLIM_RS07575 (WP_012466440.1, 346 aa)
  7-aminomethyl-7-carbaguanosine(34) in tRNA + S-adenosyl-L-methionine = epoxyqueuosine(34) in tRNA + adenine + L-methionine + 2 H(+)
- QueC, 7-cyano-7-deazaguanine synthase (queuosine biosynthesis) (COG0603; EC 6.3.4.20): CLIM_RS02550 (WP_012465473.1, 226 aa)
  7-carboxy-7-carbaguanine + NH4(+) + 2 ATP = 7-cyano-7-carbaguanine + 2 AMP + 2 diphosphate + 2 H(+)
- QueD, 6-pyruvoyl-tetrahydropterin synthase (COG0720; EC 4.1.2.50): CLIM_RS04320 (WP_012465818.1, 149 aa), CLIM_RS08400 (WP_012466581.1, 143 aa)
  7,8-dihydroneopterin 3'-triphosphate + H2O = 6-carboxy-5,6,7,8-tetrahydropterin + triphosphate + acetaldehyde + 2 H(+)
- QueE, 7-carboxy-7-deazaguanine synthase NrdG/QueE (COG0602; EC:4.3.99.3): CLIM_RS08895 (WP_012466678.1, 220 aa)
  6-carboxy-5,6,7,8-tetrahydropterin + H(+) = 7-carboxy-7-carbaguanine + NH4(+)
- QueFC, NADPH-dependent 7-cyano-7-deazaguanine reductase QueF, C-terminal domain (COG0780; EC 1.7.1.13): CLIM_RS03095 (WP_041465858.1, 117 aa)
  7-aminomethyl-7-carbaguanine + 2 NADP(+) = 7-cyano-7-carbaguanine + 2 NADPH + 3 H(+)
- QueG, Epoxyqueuosine reductase QueG (queuosine biosynthesis) (COG1600; EC 1.17.99.6): CLIM_RS08810 (WP_012466662.1, 335 aa)
  epoxyqueuosine(34) in tRNA + AH2 = queuosine(34) in tRNA + A + H2O
- SpoU, tRNA G18 (ribose-2'-O)-methylase SpoU (COG0566; EC 2.1.1.34): CLIM_RS03150 (WP_012465587.1, 248 aa), CLIM_RS04090 (WP_012465776.1, 219 aa), CLIM_RS05845 (WP_012466115.1, 179 aa), CLIM_RS10520 (WP_012466988.1, 263 aa)
  guanosine(18) in tRNA + S-adenosyl-L-methionine = 2'-O-methylguanosine(18) in tRNA + S-adenosyl-L-homocysteine + H(+)
- TadA, tRNA(Arg) A34 adenosine deaminase TadA (COG0590; EC 3.5.4.33): CLIM_RS00840 (WP_081429863.1, 159 aa), CLIM_RS09760 (WP_012466843.1, 152 aa)
  adenosine(34) in tRNA + H2O + H(+) = inosine(34) in tRNA + NH4(+)
- RluF, tRNA(Tyr)-35 pseudouridylate synthase RluF (COG1187): CLIM_RS10050 (WP_012466898.1, 252 aa)
- Tgt, Queuine/archaeosine tRNA-ribosyltransferase (COG0343; EC 2.4.2.29): CLIM_RS07990 (WP_041465977.1, 377 aa)
  7-aminomethyl-7-carbaguanine + guanosine(34) in tRNA = 7-aminomethyl-7-carbaguanosine(34) in tRNA + guanine
- TilS, tRNA(Ile)-lysidine synthase TilS/MesJ or tRNA-C32 2-thiocytidine synthase TtcA (COG0037; EC 6.3.4.19;EC 2.8.1.-): CLIM_RS03185 (WP_012465594.1, 325 aa)
  cytidine(34) in tRNA(Ile2) + L-lysine + ATP = lysidine(34) in tRNA(Ile2) + AMP + diphosphate + H(+)
- Trm4, tRNA-C34 or C48 C5-methylase Trm4/Trm9 (COG0144; EC:2.1.1.229;EC 2.1.1.-): CLIM_RS09190 (WP_012466738.1, 451 aa)
  5-(carboxymethyl)uridine(34) in tRNA + S-adenosyl-L-methionine = 5-(2-methoxy-2-oxoethyl)uridine(34) in tRNA + S-adenosyl-L-homocysteine
- TrmA, tRNA/tmRNA/rRNA uracil-C5-methylase, TrmA/RlmC/RlmD family (COG2265; EC 2.1.1.35;EC 2.1.1.189;EC 2.1.1.190): CLIM_RS12625 (WP_041465797.1, 479 aa)
  uridine(54) in tRNA + S-adenosyl-L-methionine = 5-methyluridine(54) in tRNA + S-adenosyl-L-homocysteine + H(+); uridine(747) in 23S rRNA + S-adenosyl-L-methionine = 5-methyluridine(747) in 23S rRNA + S-adenosyl-L-homocysteine + H(+); uridine(1939) in 23S rRNA + S-adenosyl-L-methionine = 5-methyluridine(1939) in 23S rRNA + S-adenosyl-L-homocysteine + H(+)
- CmoB, tRNA-U34 carboxymethyltransferase CmoB (COG0500; EC 2.5.1.-): CLIM_RS11290 (WP_012467138.1, 210 aa)
- CmoM, tRNA-U34 5-carboxymethoxyuridine methylase CmoM (COG2227; EC:2.1.1.-): CLIM_RS04200 (WP_012465796.1, 316 aa), CLIM_RS09850 (WP_012466860.1, 237 aa), CLIM_RS09975 (WP_012466883.1, 311 aa), CLIM_RS10835 (WP_012467049.1, 232 aa), CLIM_RS11450 (WP_012467168.1, 189 aa), CLIM_RS11890 (WP_012467256.1, 237 aa)
- TapT, tRNA-U47 aminocarboxypropyltransferase TapT (COG1187; EC:2.5.1.25): CLIM_RS10050 (WP_012466898.1, 252 aa)
  a uridine in tRNA + S-adenosyl-L-methionine = a 3-[(3S)-3-amino-3-carboxypropyl]uridine in tRNA + S-methyl-5'-thioadenosine + H(+)
- TruA, tRNA-U38,U39,U40 pseudouridine synthase TruA (COG0101; EC 5.4.99.12): CLIM_RS04845 (WP_012465919.1, 243 aa)
  uridine(38/39/40) in tRNA = pseudouridine(38/39/40) in tRNA
- TruB, tRNA-U55 pseudouridine synthase TruB (COG0130; EC 5.4.99.25): CLIM_RS01560 (WP_012465277.1, 243 aa)
  uridine(55) in tRNA = pseudouridine(55) in tRNA
- Tyw1, Wyosine [tRNA(Phe)-imidazoG37] synthetase (COG0731; EC 4.1.3.44): CLIM_RS08405 (WP_041465987.1, 310 aa)
  N(1)-methylguanosine(37) in tRNA(Phe) + pyruvate + S-adenosyl-L-methionine = 4-demethylwyosine(37) in tRNA(Phe) + 5'-deoxyadenosine + L-methionine + CO2 + H2O
Not found in this genome: MiaE (COG4445), TcdA (COG1179), Bud32 (COG3642), Pcc1 (COG2892), Trm11 (COG1041), MnmC (COG4121), CCA1 (COG1746), Cgi121 (COG1617), Gcd14 (COG2519), Pus10 (COG1258), SEN2 (COG1676), SelU (COG2603), Tan1 (COG1818), Thg1 (COG4021), TiaS (COG1571), TmcA (COG1444), TmcAL (COG1323), Trl1 (COG5324), Trm5 (COG2520), Trm7 (COG0293), TrmFO (COG1206), TrmJ (COG0565), Dcm (COG0270), TrmK (COG2384), TrmL (COG0219), TrmN6 (COG4123), TrmO (COG1720), TrmR (COG4122), TrmY (COG1901), Trm1 (COG1867), Trm10 (COG2419), Trm14 (COG0116), TruD (COG0585), Tyw3 (COG1590),  (COG2117)
